Organism: Chitinophaga rupis. Proteins placed by automatic annotation (unreviewed entries).

Member: glutathione gamma-glutamate hydrolase (EC 3.4.19.13); gamma-glutamyltransferase (EC 2.3.2.2). Genes: SAMN04488505_10340 (A0A1H7ULX0)
  an S-substituted glutathione + H2O = an S-substituted L-cysteinylglycine + L-glutamate [RHEA:59468]
  an N-terminal (5-L-glutamyl)-[peptide] + an alpha-amino acid = 5-L-glutamyl amino acid + an N-terminal L-alpha-aminoacyl-[peptide] [RHEA:23904]
  glutathione + H2O = L-cysteinylglycine + L-glutamate [RHEA:28807]

Pathway: glutathione metabolism (sulfur metabolism) in Chitinophaga rupis.
